EMBL GEMs Streptomyces leeuwenhoekii C34 DSM 42122 NRRL B 24963: Butanoate metabolism
Organism: Streptomyces leeuwenhoekii C34 DSM 42122 NRRL B 24963
3 reactions and 5 genes.
The model file names no subsystems; reactions are grouped by the subsystem or pathway that their identifiers have in BiGG, VMH, KEGG or MetaCyc, so a group may be only a fragment of its pathway.

1. 4-hydroxybutanoyl-CoA dehydratase
   4-Hydroxybutanoyl-CoA -> H2O + Vinylacetyl-CoA  (cytosol)
   Genes: WP_029384441.1

2. R R  butanediol dehydrogenase, EC 1.1.1.4
   Nicotinamide adenine dinucleotide + R R 2 3 Butanediol <-> H+ + Nicotinamide adenine dinucleotide - reduced + R Acetoin  (cytosol)
   Genes: WP_029383652.1

3. HCO3 equilibration reaction, EC 4.2.1.1
   CO2 + H2O <-> H+ + Bicarbonate  (cytosol)
   Genes: WP_029382555.1 or WP_029387635.1 or WP_099053738.1 (can also be spontaneous)